Methylglyoxal degradation in Arsukibacterium tuosuense

Class: Secondary metabolite metabolism. Proteins placed by automatic annotation (unreviewed entries).

Sub-pathway: (R)-lactate from methylglyoxal
Step 1 of 2: lactoylglutathione lyase (EC 4.4.1.5). Genes: SAMN06297280_0698 (A0A285IB08)
  (R)-S-lactoylglutathione = methylglyoxal + glutathione [RHEA:19069]
Step 2 of 2: hydroxyacylglutathione hydrolase (EC 3.1.2.6). Genes: gloB (SAMN06297280_2911, A0A285J5H3)
  an S-(2-hydroxyacyl)glutathione + H2O = a 2-hydroxy carboxylate + glutathione + H(+) [RHEA:21864]
